# Sphingolipid metabolism - Shewanella halifaxensis
KEGG pathway shl00600
Organism: Shewanella halifaxensis (Prokaryotes > Bacteria > other Gammaproteobacteria > Shewanella)
Projected from a reference pathway through KEGG orthologs, so not all of it need apply to this organism.
Class: Metabolism > Lipid metabolism

[Reactions]
* Digalactosylceramide => Galactosylceramide. Digalactosylceramide + H2O <=> Galactosylceramide + D-Galactose (R04019, EC 3.2.1.22). Catalysed by alpha-galactosidase: Shal_2427.
* Lactosylceramide => Glucosylceramide. Lactosylceramide + H2O <=> Glucosylceramide + D-Galactose (R03355, EC 3.2.1.23). Catalysed by beta-galactosidase: Shal_0667.
* Gangliotriaosylceramide-II3 sulfate => Lactosylceramide sulfate. Gangliotriaosylceramide-II3 sulfate + H2O <=> Lactosylceramide sulfate + N-Acetyl-D-galactosamine (R12963, EC 3.2.1.52). Catalysed by hexosaminidase: Shal_1148.
* Globoside => alpha-D-Galactosyl-(1->4)-beta-D-galactosyl-(1->4)-beta-D-glucosyl-(1<->1)-ceramide. alpha-D-Galactosyl-(1->4)-beta-D-galactosyl-(1->4)-beta-D-glucosyl-(1<->1)-ceramide + N-Acetyl-D-galactosamine <=> Globoside + H2O (R04184, EC 3.2.1.52). Catalysed by hexosaminidase: Shal_1148.
* alpha-D-Galactosyl-(1->4)-beta-D-galactosyl-(1->4)-beta-D-glucosyl-(1<->1)-ceramide => Lactosylceramide. alpha-D-Galactosyl-(1->4)-beta-D-galactosyl-(1->4)-beta-D-glucosyl-(1<->1)-ceramide + H2O <=> D-Galactose + Lactosylceramide (R03618, EC 3.2.1.22). Catalysed by alpha-galactosidase: Shal_2427.
* N-Acetyl-D-galactosaminyl-(N-acetylneuraminyl)-D-galactosyl-D-glucosylceramide => GM3. N-Acetyl-D-galactosaminyl-(N-acetylneuraminyl)-D-galactosyl-D-glucosylceramide + H2O <=> GM3 + N-Acetyl-D-galactosamine (R04586, EC 3.2.1.52). Catalysed by hexosaminidase: Shal_1148.
* GA2 => Lactosylceramide. GA2 + H2O <=> Lactosylceramide + N-Acetyl-D-galactosamine (R03492, EC 3.2.1.52). Catalysed by hexosaminidase: Shal_1148.
